Erythritol degradation in Teichococcus coralli

Class: Carbohydrate metabolism. Proteins placed by automatic annotation (unreviewed entries).

Member: L-erythrulose-1-phosphate isomerase (EC 5.3.1.33). Genes: tpiA (E0493_00505, A0A845BEA9)
  L-erythrulose 1-phosphate = D-erythrulose 4-phosphate [RHEA:49588]
